Organism: Cucumis sativus
Source: MapMan bin assignment (MapMan store resource 536)

Genes assigned to this bin (1):
- csav3_2g013780

MapMan bin: Phytohormone action > strigolactone > biosynthesis > carotenoid isomerase (DWARF27)
Identifier: 11.9.1.1
Parent bin: Phytohormone action > strigolactone > biosynthesis
